Riboflavin metabolism - Runella slithyformis
KEGG pathway rsi00740
Organism: Runella slithyformis (Prokaryotes > Bacteria > Bacteroidota > Runella)
Derived from the reference map by orthology, which does not show that the pathway is active here.
Class: Metabolism > Metabolism of cofactors and vitamins

[Riboflavin biosynthesis, plants and bacteria, GTP => riboflavin/FMN/FAD (module M00125, complete in this genome)]
1. GTP => 2,5-Diamino-6-(5-phospho-D-ribosylamino)pyrimidin-4(3H)-one. GTP + 4 H2O <=> Formate + 2,5-Diamino-6-(5-phospho-D-ribosylamino)pyrimidin-4(3H)-one + 2 Orthophosphate (R00425, EC 3.5.4.25). Catalysed by 3,4-dihydroxy 2-butanone 4-phosphate synthase / GTP cyclohydrolase II: Runsl_2098.
2. 2,5-Diamino-6-(5-phospho-D-ribosylamino)pyrimidin-4(3H)-one => 5-Amino-6-(5'-phosphoribosylamino)uracil. 2,5-Diamino-6-(5-phospho-D-ribosylamino)pyrimidin-4(3H)-one + H2O <=> 5-Amino-6-(5'-phosphoribosylamino)uracil + Ammonia (R03459, EC 3.5.4.26). Catalysed by diaminohydroxyphosphoribosylaminopyrimidine deaminase / 5-amino-6-(5-phosphoribosylamino)uracil reductase: Runsl_3162.
3. 5-Amino-6-(5'-phosphoribosylamino)uracil => 5-Amino-6-(5'-phospho-D-ribitylamino)uracil. 5-Amino-6-(5'-phospho-D-ribitylamino)uracil + NADP+ <=> 5-Amino-6-(5'-phosphoribosylamino)uracil + NADPH + H+ (R03458, EC 1.1.1.193). Catalysed by diaminohydroxyphosphoribosylaminopyrimidine deaminase / 5-amino-6-(5-phosphoribosylamino)uracil reductase: Runsl_3162.
4. 5-Amino-6-(5'-phospho-D-ribitylamino)uracil => 5-Amino-6-(1-D-ribitylamino)uracil. 5-Amino-6-(5'-phospho-D-ribitylamino)uracil + H2O <=> 5-Amino-6-(1-D-ribitylamino)uracil + Orthophosphate (R07280, EC 3.1.3.104). Catalysed by FMN hydrolase / 5-amino-6-(5-phospho-D-ribitylamino)uracil phosphatase: Runsl_0892.
5. New starting compound: D-Ribulose 5-phosphate => L-3,4-Dihydroxybutan-2-one 4-phosphate. D-Ribulose 5-phosphate <=> L-3,4-Dihydroxybutan-2-one 4-phosphate + Formate (R07281, EC 4.1.99.12). Catalysed by 3,4-dihydroxy 2-butanone 4-phosphate synthase / GTP cyclohydrolase II: Runsl_2098.
6. 5-Amino-6-(1-D-ribitylamino)uracil + L-3,4-Dihydroxybutan-2-one 4-phosphate => 6,7-Dimethyl-8-(D-ribityl)lumazine. 5-Amino-6-(1-D-ribitylamino)uracil + L-3,4-Dihydroxybutan-2-one 4-phosphate <=> 6,7-Dimethyl-8-(D-ribityl)lumazine + 2 H2O + Orthophosphate (R04457, EC 2.5.1.78). Catalysed by 6,7-dimethyl-8-ribityllumazine synthase: Runsl_2022.
7. 6,7-Dimethyl-8-(D-ribityl)lumazine => Riboflavin. 2 6,7-Dimethyl-8-(D-ribityl)lumazine <=> Riboflavin + 5-Amino-6-(1-D-ribitylamino)uracil (R00066, EC 2.5.1.9). Catalysed by riboflavin synthase: Runsl_1886.
8. Riboflavin => FMN. ATP + Riboflavin <=> ADP + FMN (R00549, EC 2.7.1.26). Catalysed by riboflavin kinase / FMN adenylyltransferase: Runsl_4811.
9. FMN => FAD. ATP + FMN <=> Diphosphate + FAD (R00161, EC 2.7.7.2). Catalysed by riboflavin kinase / FMN adenylyltransferase: Runsl_4811.

[Further reactions]
* FMN => Riboflavin. FMN + H2O <=> Riboflavin + Orthophosphate (R00548, EC 3.1.3.102). Catalysed by FMN hydrolase / 5-amino-6-(5-phospho-D-ribitylamino)uracil phosphatase: Runsl_0892.
* Dimethylallyl diphosphate => Dimethylallyl phosphate. Dimethylallyl diphosphate + H2O <=> Dimethylallyl phosphate + Orthophosphate (R12896, EC 3.6.1.-). Catalysed by ADP-ribose diphosphatase: Runsl_2339.

[Modules complete in this genome]
* Riboflavin biosynthesis, plants and bacteria, GTP => riboflavin/FMN/FAD (M00125)
